Methylglyoxal Metabolism in Cytophaga hutchinsonii ATCC 33406
Subsystem of EMBL GEMs Cytophaga hutchinsonii ATCC 33406, a genome-scale metabolic model of Cytophaga hutchinsonii ATCC 33406. It holds 4 reactions and 4 genes.
The model file names no subsystems; reactions are grouped by the subsystem or pathway that their identifiers have in BiGG, VMH, KEGG or MetaCyc, so a group may be only a fragment of its pathway.

reaction | equation | compartment | EC | gene rule | PMID
Methylglyoxal synthase | Dihydroxyacetone phosphate → Methylglyoxal + Phosphate | cytosol | 4.2.3.3 | WP_011584022.1 (can also be spontaneous) | -
L-Lactaldehyde:NADP+ 1-oxidoreductase | H+ + Methylglyoxal + NADPH → L-Lactaldehyde + NADP+ | cytosol | 1.2.1.49 | WP_011585783.1 | -
Lactoylglutathione lyase | Reduced glutathione + Methylglyoxal → (R)-S-Lactoylglutathione | cytosol | 4.4.1.5 | WP_011585901.1 | -
Hydroxyacylglutathione hydrolase | H2O + (R)-S-Lactoylglutathione → Reduced glutathione + H+ + D-Lactate | cytosol | 3.1.2.6 | WP_011584741.1 | -

Genes: WP_011584741.1, WP_011585783.1, WP_011585901.1, WP_011584022.1